L-cysteine biosynthesis in Parasporobacterium paucivorans DSM 15970

Class: Amino-acid biosynthesis. Proteins placed by automatic annotation (unreviewed entries).

Sub-pathway: L-cysteine from L-serine
Step 1 of 2: serine O-acetyltransferase (EC 2.3.1.30). Genes: SAMN02745691_01173 (A0A1M6FQN6)
  L-serine + acetyl-CoA = O-acetyl-L-serine + CoA [RHEA:24560]
Step 2 of 2: cysteine synthase (EC 2.5.1.47). Genes: SAMN02745691_00837 (A0A1M6E2B5)
  O-acetyl-L-serine + hydrogen sulfide = L-cysteine + acetate [RHEA:14829]
